superpathway of thiamine diphosphate biosynthesis III (eukaryotes)

Organism: Helianthus annuus
Source: SunflowerCyc enzyme list, placed on PMN pathways by enzyme name (computationally predicted pathway/genome database)

Identifier: THISYNARA-PWY
Synonyms: vitamin B1 biosynthesis IV (eukaryotes); thiamine diphosphate biosynthesis (plants)
Pathway class: Thiamine Biosynthesis
Sub-pathways: thiamine diphosphate biosynthesis IV (eukaryotes); 4-amino-2-methyl-5-diphosphomethylpyrimidine biosynthesis
Evidence in the reference record: computational

Summary (from the reference record of this pathway):
General Background Thiamine diphosphate, also known as vitamin B1, is known to play a fundamental role in energy metabolism. It is an essential cofactor for a variety of enzymes such as transketolase, pyruvate dehydrogenase, pyruvate decarboxylase, and α-ketoglutarate dehydrogenase [PMID 15326535]. Its discovery followed from the original early research on the anti-beriberi factor found in rice bran. Beriberi, a neurological disease, was particularly prevalent in Asia, where the refining of rice resulted in the removal of the thiamine-containing husk. Thiamine is synthesized de novo by microorganisms, plants and some lower eukaryotes (e.g. Plasmodium), but not by higher eukaryotes, which must obtain it through their diet. About This Pathway The thiamine biosynthesis pathway illustrated here has been most extensively studied in the yeast Saccharomyces cerevisiae and the plant Arabidopsis thaliana col. Thiamine phosphate is formed by the coupling of two moieties, the pyrimidine 4-amino-2-methyl-5-(diphosphomethyl)pyrimidine and the thiazole 4-methyl-5-(2-phosphooxyethyl)thiazole, which are produced by two different pathways. In eukaryotes thiamine phosphate is first dephosphorylated intothiamine, which is diphosphorylated to thiamine diphosphate, the activive form of thiamine. The occurrence of thiamine triphosphate in plants has also been demonstrated; however the physiological function of that compound remains to be shown [PMID 12943234]. While many of the enzymes involved in eukaryotic thiamine biosynthesis have been identified, most of the enzymes have not been extensively characterized at a biochemical level. Moreover, several steps in the pathway require further clarification. For example, the source of the sulfur in thiazole has not been identified, and the gene encoding the putative TMP phosphatase has not been discovered. The subcellular compartmentalization of thiamine biosynthesis is also a subject of on-going investigation. The Arabidopsis proteins TH1, ThiC, and TH1 all localize to the chloroplasts [PMID 18048325, 18332905, 17174261, 11575719], but THI1 can also localize to the mitochondria [PMID 11575719]. The downstream TPK1 and TPK2 enzymes are both cytosolic in Arabidopsis [PMID 17611796], suggesting that intermediates in the vitamin B1 biosynthesis pathway may need to be transported out of organelles for thiamine diphosphate synthesis to be completed. In addition, because TPP is used as a cofactor for enzymes present in different organelles, TPP transporters likely exist as well [PMID 17611796].

Reaction steps:
[4-amino-2-methyl-5-diphosphomethylpyrimidine biosynthesis]
1. S-adenosyl-L-methionine + 5-amino-1-(5-phospho-β-D-ribosyl)imidazole => 4-amino-2-methyl-5-(phosphooxymethyl)pyrimidine + 5'-deoxyadenosine + L-methionine + formate + carbon monoxide + 3 H+ (EC 4.1.99.17; PYRIMSYN1-RXN)
   enzyme: phosphomethylpyrimidine synthase, encoded by HanXRQChr13g0388411, HanXRQChr10g0298731
2. 4-amino-2-methyl-5-(phosphooxymethyl)pyrimidine + ATP => 4-amino-2-methyl-5-(diphosphooxymethyl)pyrimidine + ADP (EC 2.7.4.7; PYRIMSYN3-RXN)
   enzyme: phosphomethylpyrimidine kinase, encoded by HanXRQChr16g0512011
[thiazole biosynthesis III]
3. glycine + a [protein]-L-cysteine + NAD+ => 2-carboxylate-4-methyl-5-beta-(ethyl adenosine 5-diphosphate) thiazole + nicotinamide + a [protein]-2-aminoprop-2-enoate + 3 H2O + 2 H+ (EC 2.4.2.60; RXNQT-4300)
4. 2-carboxylate-4-methyl-5-beta-(ethyl adenosine 5-diphosphate) thiazole + H2O => AMP + 4-methyl-5-(2-phosphooxyethyl)thiazole + CO2 + H+ (RXNQT-4301)
[thiamine diphosphate biosynthesis IV (eukaryotes)]
5. 4-methyl-5-(2-phosphooxyethyl)thiazole + 4-amino-2-methyl-5-(diphosphooxymethyl)pyrimidine + H+ => thiamine phosphate + diphosphate (EC 2.5.1.3; THI-P-SYN-RXN)
   enzyme: thiamine phosphate synthase, encoded by HanXRQChr16g0512011, HanXRQChr14g0427511
6. thiamine phosphate + H2O => thiamine + phosphate (EC 3.1.3.100; RXNQT-4191)
   no enzyme is linked to this step in the database
7. thiamine + ATP => H+ + thiamine diphosphate + AMP (EC 2.7.6.2; THIAMIN-PYROPHOSPHOKINASE-RXN)
   enzyme: thiamine pyrophosphokinase, encoded by HanXRQChr05g0138301, HanXRQChr05g0139161, HanXRQChr15g0465781, HanXRQChr10g0284561

Genes (8): HanXRQChr13g0388411, HanXRQChr10g0298731, HanXRQChr16g0512011, HanXRQChr14g0427511, HanXRQChr05g0138301, HanXRQChr05g0139161, HanXRQChr15g0465781, HanXRQChr10g0284561
